A KEGG organism pathway
Organism: Sphingobium amiense (Prokaryotes > Bacteria > Alphaproteobacteria > Sphingobium)
Genes are placed on KEGG's reference pathway by orthology. The organism may not use every step.

Genes
- SAMIE_1009970: sugar transferase [K20997]
- SAMIE_1031990: hypothetical protein [K20997]
- SAMIE_1005900: serine acetyltransferase [K00640; EC 2.3.1.30]
- SAMIE_1020350: serine acetyltransferase [K00640; EC 2.3.1.30]
- SAMIE_1032260: acyltransferase [K16568]
- SAMIE_1032400: acyltransferase [K16568]
- SAMIE_1032250: hypothetical protein [K25903]
- SAMIE_1032240: glucuronosyltransferase [K25904]

Name of this pathway: Exopolysaccharide biosynthesis - Sphingobium amiense
KEGG pathway sami00543
Class: Metabolism > Glycan biosynthesis and metabolism
